One subsystem of Gut microbiome atlas model msp_0988, a genome-scale metabolic model of unclassified Oscillibacter (metagenomic species pangenome msp_0988): 4 reactions.
The model file names no subsystems; reactions are grouped by the subsystem or pathway that their identifiers have in BiGG, VMH, KEGG or MetaCyc, so a group may be only a fragment of its pathway.

- ATP + Pyridoxal -> ADP + Pyridoxal phosphate in the cytosol. ATP:pyridoxal 5'-phosphotransferase (EC 2.7.1.35), no gene assigned.
- ATP + Pyridoxol -> ADP + Pyridoxine phosphate in the cytosol. ATP:pyridoxal 5'-phosphotransferase (EC 2.7.1.35), no gene assigned.
- ATP + PM -> ADP + Pyridoxamine phosphate in the cytosol. ATP:pyridoxal 5'-phosphotransferase (EC 2.7.1.35), no gene assigned.
- H2O + 4-(Phosphonooxy)-threonine -> Phosphate + H+ + 4-Hydroxy-L-threonine in the cytosol. O-Phospho-4-hydroxy-L-threonine phospho-lyase (adding water) (EC 4.2.3.1), no gene assigned.

Subsystem: Vitamin B6 metabolism